A KEGG organism pathway
Organism: Porphyromonas gingivalis TDC60 (Prokaryotes > Bacteria > Bacteroidota > Porphyromonas)
Derived from the reference map by orthology, which does not show that the pathway is active here.

Reaction sequence 1 (genes listed for only part of it):
1. Chorismate <=> Isochorismate (R01717, EC 5.4.4.2). Catalysed by isochorismate synthase: PGTDC60_0778.
2. Isochorismate => 2-Succinyl-5-enolpyruvyl-6-hydroxy-3-cyclohexene-1-carboxylate. Isochorismate + 2-Oxoglutarate <=> 2-Succinyl-5-enolpyruvyl-6-hydroxy-3-cyclohexene-1-carboxylate + CO2 (R08165, EC 2.2.1.9). Catalysed by 2-succinyl-5-enolpyruvyl-6-hydroxy-3-cyclohexene-1-carboxylate synthase: menD (PGTDC60_0779).
3. 2-Succinyl-5-enolpyruvyl-6-hydroxy-3-cyclohexene-1-carboxylate => (1R,6R)-6-Hydroxy-2-succinylcyclohexa-2,4-diene-1-carboxylate. Reaction R08166. No gene is listed for this step.
4. (1R,6R)-6-Hydroxy-2-succinylcyclohexa-2,4-diene-1-carboxylate => 2-Succinylbenzoate. Reaction R04031. No gene is listed for this step.
5. 2-Succinylbenzoate => 2-Succinylbenzoyl-CoA. ATP + 2-Succinylbenzoate + CoA <=> AMP + Diphosphate + 2-Succinylbenzoyl-CoA (R04030, EC 6.2.1.26). Catalysed by o-succinylbenzoate---CoA ligase: PGTDC60_0782.
6. 2-Succinylbenzoyl-CoA <=> 1,4-Dihydroxy-2-naphthoyl-CoA. 2-Succinylbenzoyl-CoA <=> 1,4-Dihydroxy-2-naphthoyl-CoA + H2O (R07263, EC 4.1.3.36). Catalysed by naphthoate synthase: menB (PGTDC60_0780).
7. 1,4-Dihydroxy-2-naphthoyl-CoA => 1,4-Dihydroxy-2-naphthoate. Reaction R07262. No gene is listed for this step.
8. 1,4-Dihydroxy-2-naphthoate + all-trans-Polyprenyl diphosphate => Demethylmenaquinol. all-trans-Polyprenyl diphosphate + 1,4-Dihydroxy-2-naphthoate <=> Demethylmenaquinol + Diphosphate + CO2 (R10757, EC 2.5.1.74). Catalysed by 1,4-dihydroxy-2-naphthoate polyprenyltransferase: menA (PGTDC60_0052).
9. Demethylmenaquinol => Menaquinol. Demethylmenaquinol + S-Adenosyl-L-methionine <=> Menaquinol + S-Adenosyl-L-homocysteine (R09736, EC 2.1.1.163). Catalysed by demethylmenaquinone methyltransferase / 2-methoxy-6-polyprenyl-1,4-benzoquinol methylase: ubiE (PGTDC60_0897).

Further reactions:
  2-Methoxy-6-all-trans-polyprenyl-1,4-benzoquinol => 5-Methoxy-2-methyl-3-(all-trans-polyprenyl)benzene-1,4-diol. S-Adenosyl-L-methionine + 2-Methoxy-6-all-trans-polyprenyl-1,4-benzoquinol <=> S-Adenosyl-L-homocysteine + 5-Methoxy-2-methyl-3-(all-trans-polyprenyl)benzene-1,4-diol (R09737, EC 2.1.1.201). Catalysed by demethylmenaquinone methyltransferase / 2-methoxy-6-polyprenyl-1,4-benzoquinol methylase: ubiE.
  2-Polyprenyl-6-methoxy-1,4-benzoquinone + S-Adenosyl-L-methionine <=> 2-Polyprenyl-3-methyl-6-methoxy-1,4-benzoquinone + S-Adenosyl-L-homocysteine (R08774). Catalysed by demethylmenaquinone methyltransferase / 2-methoxy-6-polyprenyl-1,4-benzoquinol methylase: ubiE.

This pathway is Ubiquinone and other terpenoid-quinone biosynthesis - Porphyromonas gingivalis TDC60.
KEGG pathway pgt00130
Class: Metabolism > Metabolism of cofactors and vitamins
